Mismatch repair - Rhipicephalus sanguineus (brown dog tick)
KEGG pathway rsan03430
Organism: Rhipicephalus sanguineus (brown dog tick) (Eukaryotes > Animals > other Arthropods > Chelicerates)
Projected from a reference pathway through KEGG orthologs, so not all of it need apply to this organism.
Class: Genetic Information Processing > Replication and repair

[Genes]
- mtSSB (119398966): single-stranded DNA-binding protein, mitochondrial [K03111]
- Pms2 (119399247): mismatch repair endonuclease PMS2-like [K10858]
- 119371665: DNA mismatch repair protein Mlh1 [K08734]
- 119371677: DNA mismatch repair protein Mlh1 [K08734]
- 119384060: DNA mismatch repair protein Msh6 [K08737]
- spel1 (119395934): DNA mismatch repair protein Msh2 [K08735]
- 119374479: DNA mismatch repair protein Msh3 isoform X1 [K08736]
- 119374366: DNA mismatch repair protein Mlh3 isoform X1 [K08739]
- 119389994: replication factor C subunit 1 [K10754]
- 119388242: replication factor C subunit 4 [K10755]
- RfC4 (119399117): replication factor C subunit 2 [K10755]
- RfC38 (119382802): replication factor C subunit 3 [K10756]
- RfC3 (119389496): replication factor C subunit 5 [K10756]
- PCNA (119401645): proliferating cell nuclear antigen [K04802]
- 119376992: exonuclease 1-like [K10746; EC 3.1.-.-]
- 119401290: exonuclease 1-like [K10746; EC 3.1.-.-]
- 119389948: replication protein A 70 kDa DNA-binding subunit [K07466]
- RPA2 (119387842): replication protein A 32 kDa subunit-A [K10739]
- 119386418: replication protein A 14 kDa subunit [K10740]
- PolD1 (119383708): DNA polymerase delta catalytic subunit [K02327; EC 2.7.7.7]
- PolD2 (119399928): DNA polymerase delta subunit 2 [K02328]
- 119376418: nucleolar protein dao-5-like [K03504]
- 119383703: DNA polymerase delta subunit 3 [K03504]
- DNAlig1 (119400289): LOW QUALITY PROTEIN: DNA ligase 1-like [K10747; EC 6.5.1.1, 6.5.1.6, 6.5.1.7]
